# beta-Lactam resistance - Kaistia sp. 32K
KEGG pathway kai01501
Organism: Kaistia sp. 32K (Prokaryotes > Bacteria > Alphaproteobacteria > Kaistia)
Projected from a reference pathway through KEGG orthologs, so not all of it need apply to this organism.
Class: Human Diseases > Drug resistance: antimicrobial

The beta-lactam antibiotics are the most widely used group of antibiotics, which exert their effect by interfering with the structural crosslinking of peptidoglycans in bacterial cell walls. Over the past decades, a rapid increase in the number of beta-lactam-resistant clinical isolates is observed. Bacterial resistance to beta-lactam antibiotics can be achieved by any of the following strategies: producing inactivating enzymes called beta-lactamases, altering the beta-lactam targets of penicillin-binding proteins (PBPs), reducing transport of beta-lactams into the periplasmic space via changes in porins, and using the mechanisms for exclusion of beta-lactams by way of efflux pumps. Resistance may result from intrinsic properties of organisms, through gene mutations, and through plasmid- and transposon-specified genes.

[Interactions and regulation (reference wiring, genes placed by orthology)]
* UDPMurNAc(oyl-L-Ala-D-gamma-Glu-L-Lys-D-Ala-D-Ala) inhibits ampR.
* K32_17830 [nagZ] indirectly inhibits ampR.
* nalD represses expression of K32_00540 [acrA] group (K32_00540 [acrA], K32_02090 [acrA], K32_03850 [acrA], K32_22780 [acrA], K32_37160 [acrA]) and K32_00530 [acrB] group (K32_00530 [acrB], K32_02080 [acrB], K32_03860 [acrB], K32_13510 [acrB], K32_22770 [acrB], K32_37150 [acrB]).
* K32_28040 [oxa] inhibits beta-Lactam antibiotics.
* beta-Lactam antibiotics inhibits pbp/mrcA1/K32_45690 [mrcA], pbpB1 and the complex of K32_00530 [acrB] group + K32_00540 [acrA] group + cyaE/tolC.
* beta-Lactam antibiotics indirectly activates K32_33040 [oppA].
* K32_33040 [oppA] indirectly activates K32_17830 [nagZ].

[Genes]
* K32_17830: glycosyl hydrolase [K01207; EC 3.2.1.52]
* ampR (K32_28050): HTH-type transcriptional activator AmpR [K17850]
* K32_33040: hypothetical protein [K15580]
* nalD (K32_00550): TetR family transcriptional regulator [K18135]
* K32_00540: hemolysin D [K03585]
* K32_02090: hemolysin secretion protein D [K03585]
* K32_03850: RND transporter MFP subunit [K03585]
* K32_22780: MexH family multidrug efflux RND transporter periplasmic adaptor subunit [K03585]
* K32_37160: MexH family multidrug efflux RND transporter periplasmic adaptor subunit [K03585]
* K32_00530: multidrug efflux RND transporter permease subunit [K18138]
* K32_02080: hypothetical protein [K18138]
* K32_03860: transporter [K18138]
* K32_13510: multidrug transporter AcrB [K18138]
* K32_22770: acriflavine resistance protein B [K18138]
* K32_37150: acriflavine resistance protein B [K18138]
* cyaE (K32_01030): protein CyaE [K12340]
* tolC (K32_20620): transporter [K12340]
* pbp (K32_14170): penicillin-binding protein [K05366; EC 2.4.99.28, 3.4.16.4]
* mrcA1 (K32_16780): penicillin-binding protein 1A [K05366; EC 2.4.99.28, 3.4.16.4]
* K32_45690: penicillin-binding protein [K05366; EC 2.4.99.28, 3.4.16.4]
* pbpB1 (K32_30540): cell division protein [K03587; EC 3.4.16.4]
* K32_28040: beta-lactamase [K17838; EC 3.5.2.6]
